L-lysine degradation via saccharopine pathway in Planktosalinus lacus

Class: Amino-acid degradation. Proteins placed by automatic annotation (unreviewed entries).

Sub-pathway: glutaryl-CoA from L-lysine
Step 6 of 6: dihydrolipoyllysine-residue succinyltransferase (EC 2.3.1.61). Genes: sucB (GCM10011312_03330, A0A8J2Y6K6)
  N(6)-[(R)-dihydrolipoyl]-L-lysyl-[protein] + succinyl-CoA = N(6)-[(R)-S(8)-succinyldihydrolipoyl]-L-lysyl-[protein] + CoA [RHEA:15213]
